Organism: Clohesyomyces aquaticus. Proteins placed by automatic annotation (unreviewed entries).

Other members. Genes: BCR34DRAFT_580903 (A0A1Y1Y489)

Pathway: L-alanine degradation via transaminase pathway (amino-acid degradation) in Clohesyomyces aquaticus.
